CTP biosynthesis via salvage pathway in Halorubrum tebenquichense DSM 14210

Class: Pyrimidine metabolism. Proteins placed by automatic annotation (unreviewed entries).

Sub-pathway: CTP from cytidine
Step 1 of 3: uridine/cytidine kinase (EC 2.7.1.48). Genes: udk (C472_00935, M0E1H3)
  cytidine + ATP = CMP + ADP + H(+) [RHEA:24674]
  uridine + ATP = UMP + ADP + H(+) [RHEA:16825]
